Organism: Streptomyces carminius. Proteins placed by automatic annotation (unreviewed entries).

Sub-pathway: L-glutamate from L-proline
Step 1 of 2: proline dehydrogenase (EC 1.5.5.2). Genes: CUT44_18930 (A0A2M8LVB8)
  L-proline + a quinone = (S)-1-pyrroline-5-carboxylate + a quinol + H(+) [RHEA:23784]
Step 2 of 2: L-glutamate gamma-semialdehyde dehydrogenase (EC 1.2.1.88). Genes: pruA (CUT44_18925, A0A2M8LVA0)
  L-glutamate 5-semialdehyde + NAD(+) + H2O = L-glutamate + NADH + 2 H(+) [RHEA:30235]

Pathway: L-proline degradation into L-glutamate (amino-acid degradation) in Streptomyces carminius.
